Cell cycle organisation > mitosis and meiosis > metaphase to anaphase transition > Anaphase-Promoting Complex/Cyclosome (APC/C)-dependent ubiquitination > APC/C E3 ubiquitin protein ligase complex > platform subcomplex > component APC4
Calamus simplicifolius, MapMan bin assignment (PLAZA 5.0)

Identifier: 13.3.3.1.1.1.2
Parent bin: Cell cycle organisation > mitosis and meiosis > metaphase to anaphase transition > Anaphase-Promoting Complex/Cyclosome (APC/C)-dependent ubiquitination > APC/C E3 ubiquitin protein ligase complex > platform subcomplex

Genes assigned to this bin (3):
- CALSI_Maker00026586
- CALSI_Maker00026588
- CALSI_Maker00027431
